Pathway: RNA polymerase - Anaerostipes caccae
KEGG pathway acac03020
Organism: Anaerostipes caccae (Prokaryotes > Bacteria > Clostridia > Anaerostipes)
Projected from a reference pathway through KEGG orthologs, so not all of it need apply to this organism.
Class: Genetic Information Processing > Transcription

## Genes
- EYQ97_00500: DNA-directed RNA polymerase subunit beta [K03043; EC 2.7.7.6]
- rpoC (EYQ97_00505): DNA-directed RNA polymerase subunit beta' [K03046; EC 2.7.7.6]
- EYQ97_01835: DNA-directed RNA polymerase subunit alpha [K03040; EC 2.7.7.6]
- EYQ97_10390: DNA-directed RNA polymerase subunit omega [K03060; EC 2.7.7.6]
- EYQ97_11180: DNA-directed RNA polymerase subunit delta [K03048]
